Sinorhizobium meliloti ml45

Carbohydrate-active enzymes of this genome, by CAZy family (locus or protein name [GenBank protein]).
Taxonomy ID: 382
Lineage: cellular organisms; Bacteria; Pseudomonadati; Pseudomonadota; Alphaproteobacteria; Hyphomicrobiales; Rhizobiaceae; Sinorhizobium/Ensifer group; Sinorhizobium
Glycoside Hydrolases (GH) in 64 proteins; GlycosylTransferases (GT) in 75 proteins; Polysaccharide Lyases (PL) in 2 proteins; Carbohydrate Esterases (CE) in 5 proteins; Carbohydrate-Binding Modules (CBM) in 9 proteins

GH1
  U8C45_32730 [WQP33362.1]
GH2
  U8C45_07710 [WQP31384.1]
  U8C45_26815 [WQP32270.1]
GH3
  U8C45_24020 (NagZ) [WQP35465.1]
GH4
  U8C45_07750 [WQP31392.1]
  U8C45_07775 [WQP31394.1]
  U8C45_09090 [WQP31634.1]
GH12
  U8C45_33490 (fragment) [WQP33486.1]
  U8C45_36620 [WQP36032.1]
  U8C45_37190 [WQP36143.1]
GH13
  U8C45_29635 [WQP32791.1]
  U8C45_08145 [WQP31462.1]
  U8C45_15235 [WQP31289.1]
  U8C45_18990 [WQP35809.1]
GH16
  U8C45_10340 (ExsH) [WQP31847.1]
  U8C45_10225 (ExoK) [WQP31827.1]
  U8C45_03950 (EglC) [WQP29388.1]
GH19
  U8C45_26475 [WQP32206.1]
  U8C45_22645 [WQP35220.1]
  U8C45_30890 [WQP33021.1]
GH20
  U8C45_11450 [WQP32044.1]
GH23
  U8C45_24200 [WQP35500.1]
  U8C45_28180 [WQP32522.1]
  U8C45_34065 [WQP33570.1]
  U8C45_21065 [WQP34924.1]
  U8C45_34085 [WQP33574.1]
  U8C45_37310 [WQP36159.1]
GH25
  U8C45_28225 [WQP32530.1]
  U8C45_20085 [WQP34750.1]
  U8C45_12205 [WQP30754.1]
GH26
  U8C45_33480 [WQP33484.1]
  U8C45_13455 [WQP30955.1]
GH33
  U8C45_14995 [WQP31248.1]
GH42
  U8C45_10170 [WQP31816.1]
GH43+CBM91
  U8C45_26760 [WQP32261.1]
GH51
  U8C45_10380 [WQP31855.1]
GH63
  U8C45_10160 [WQP31814.1]
GH102
  U8C45_15560 [WQP33920.1]
GH103
  U8C45_16715 [WQP34133.1]
  U8C45_28230 [WQP32531.1]
  U8C45_32325 [WQP33292.1]
  U8C45_35930 [WQP33889.1]
  U8C45_05395 [WQP29618.1]
GH108
  U8C45_28835 [WQP32642.1]
GH127
  U8C45_07865 [WQP31410.1]
GH136
  U8C45_28840 [WQP32643.1]
GH144
  U8C45_28680 [WQP32614.1]
GH148
  U8C45_08905 [WQP31602.1]
GH154
  U8C45_13165 [WQP30908.1]
GH172
  U8C45_14560 [WQP31165.1]
GH176
  U8C45_15150 [WQP31274.1]
GHnc
  U8C45_24605 [WQP35563.1]
  U8C45_14495 [WQP31152.1]
  U8C45_27265 [WQP32353.1]
  U8C45_29150 [WQP32699.1]
  U8C45_18885 [WQP35807.1]
  U8C45_03160 [WQP30437.1]
  U8C45_05965 [WQP29705.1]
GT1
  U8C45_11735 [WQP30669.1]
  U8C45_11725 [WQP30667.1]
GT2
  U8C45_08335 [WQP31497.1]
  U8C45_11290 [WQP32017.1]
  U8C45_08900 [WQP31601.1]
  U8C45_11135 [WQP31989.1]
  U8C45_10210 (ExoM) [WQP31824.1]
  U8C45_18960 [WQP35808.1]
  U8C45_24245 [WQP35830.1]
  U8C45_10265 (ExoU) [WQP31833.1]
  U8C45_27270 [WQP32354.1]
  U8C45_20970 [WQP34909.1]
  U8C45_11285 [WQP32016.1]
  U8C45_13465 [WQP30957.1]
  U8C45_10205 (ExoO) [WQP31823.1]
  U8C45_10255 (ExoW) [WQP31831.1]
  U8C45_10215 (ExoA) [WQP31825.1]
  U8C45_33470 [WQP33482.1]
  U8C45_13780 [WQP31016.1]
  U8C45_12595 [WQP30816.1]
  U8C45_12870 (fragment) [WQP30860.1]
  U8C45_12925 [WQP30869.1]
  U8C45_01900 (NodC) [WQP30239.1]
  U8C45_12895 [WQP30864.1]
  U8C45_12605 [WQP30818.1]
GT2+GT4
  U8C45_11100 [WQP31984.1]
GT4
  U8C45_37370 (fragment) [WQP36168.1]
  U8C45_24260 [WQP35511.1]
  U8C45_08890 [WQP31599.1]
  U8C45_10505 [WQP31879.1]
  U8C45_15145 [WQP31273.1]
  U8C45_11160 [WQP31993.1]
  U8C45_24250 [WQP35509.1]
  U8C45_14515 (fragment) [WQP31156.1]
  U8C45_22285 [WQP35150.1]
  U8C45_11110 [WQP31986.1]
  U8C45_11145 [WQP31990.1]
  U8C45_24255 [WQP35510.1]
  U8C45_08885 [WQP31598.1]
  U8C45_12920 [WQP30868.1]
  U8C45_11880 [WQP30695.1]
  U8C45_11800 [WQP30681.1]
  U8C45_12600 (fragment) [WQP30817.1]
  U8C45_11885 [WQP30696.1]
  U8C45_11730 [WQP30668.1]
  U8C45_11790 [WQP30680.1]
  U8C45_11840 [WQP30689.1]
GT4+GT2
  U8C45_12865 [WQP30859.1]
GT5
  U8C45_08490 (GlgA) [WQP31526.1]
GT8
  U8C45_32010 [WQP33231.1]
GT19
  U8C45_23925 (LpxB) [WQP35449.1]
GT20
  U8C45_06790 (OtsA) [WQP29820.1]
GT30
  U8C45_19775 (WaaA) [WQP34692.1]
GT51
  U8C45_23010 [WQP35283.1]
  U8C45_35700 (MtgA) [WQP33846.1]
  U8C45_20815 [WQP34878.1]
  U8C45_16420 [WQP35795.1]
  U8C45_05020 [WQP29562.1]
  U8C45_00275 [WQP29982.1]
  U8C45_11575 (PbpC) [WQP30639.1]
GT73
  U8C45_12995 [WQP30878.1]
GT83
  U8C45_20965 [WQP34908.1]
  U8C45_12985 [WQP32074.1]
GT84+GH189+GH94
  U8C45_35775 (NdvB) [WQP33860.1]
GT107
  U8C45_12575 [WQP30812.1]
  U8C45_12625 [WQP30822.1]
GT119
  U8C45_28125 (FtsW) [WQP32512.1]
GTnc
  U8C45_19930 [WQP34719.1]
  U8C45_14520 [WQP31157.1]
  U8C45_10220 (ExoL) [WQP31826.1]
  U8C45_11155 [WQP31992.1]
  U8C45_12875 [WQP30861.1]
  U8C45_13010 [WQP30881.1]
PL1
  U8C45_06240 (fragment) [WQP29741.1]
  U8C45_06245 (fragment) [WQP29742.1]
CE4
  U8C45_09815 (PuuE) [WQP31752.1]
  U8C45_01905 (NodB) [WQP30240.1]
  U8C45_11640 (PuuE) [WQP30652.1]
CE9
  U8C45_16535 (NagA) [WQP34100.1]
CE11
  U8C45_28075 (LpxC) [WQP32504.1]
CBM48+GH13
  U8C45_09160 (TreZ) [WQP31648.1]
  U8C45_32520 (GlgX) [WQP33323.1]
  U8C45_32500 (GlgB) [WQP35862.1]
  U8C45_09165 (GlgX) [WQP31649.1]
CBM50
  U8C45_15740 (LysM) [WQP33954.1]
  U8C45_32295 [WQP33286.1]
  U8C45_21365 [WQP34979.1]
CBM50+CBM50
  U8C45_24075 [WQP35476.1]